Tryptophan catabolism leading to NAD+ production
Organism: Mus musculus. WikiPathways WP4210.
This pathway was inferred from Homo sapiens pathway WP4210.gpml (WP4210_r123510) with a 94.0% conversion rate.
Classified as: nicotinamide adenine dinucleotide biosynthetic pathway; nicotinamide adenine dinucleotide metabolic pathway; kynurenine metabolic pathway; de novo nicotinamide adenine dinucleotide biosynthetic pathway; nicotinamide adenine nucleotide utilization pathway; nicotinamide adenine dinucleotide biosynthesis, the salvage pathway; tryptophan degradation pathway

Scheme of mammalian tryptophan catabolism. Briefly, in mammalian cells, tryptophan is used mostly for protein synthesis. In a second quantitatively important pathway (driven by IDO in most cell types and by TDO more specifically in liver cells), it is the starting point of the kynurenine pathway. The kynurenine pathway gives birth to several metabolites, providing the appropriate enzymes that metabolize the various kynurenine intermediates are expressed. The main route of the kynurenine pathway leads to the formation of N -formyl kynurenine, L -kynurenine, 3-hydroxykynurenine, 3-hydroxyanthra- nilic acid, quinolinic acid, nicotinic acid, and in fine nicotinamine adenine dinucleotides. Additional lateral branches of the kynurenine pathway lead to the formation of other terminal kynurenines, such as KA, xanthurenic acid, and anthranilic acid. Kynurenines indicated in boldface type ( i.e. L -kynurenine and KA) correspond to the most abundant kynurenines found in caput epididymal tissue. Outside the kynurenine pathway, tryptophan is also the precursor of serotonin and melatonin. A very small proportion of tryptophan is also transformed into indol derivatives, such as indoxyl acetic acid. Conversion of Trp to N -formyl kynurenine is achieved via IDO and/or TDO. 

The kynurenine pathway can lead to the intracellular NAD+ production and consumption. De novo synthesis begins with the conversion of tryptophan to quinolate, which is converted to NaMN. NaMN is then adenylylated to form nicotinic acid adenine dinucleotide (NaAD+), which is converted to NAD+. NAD+-consuming enzymes break the bond between the Nam and ADP-ribosyl moieties. Nam, which is also provided in the diet, is salvaged to NMN, which is adenylylated to form NAD+. Na, which is provided in the diet and, potentially, by bacterial degradative pathways in vertebrates, is salvaged to form NaMN. NR, which occurs extracellularly in blood and milk and can be provided in the diet, is salvaged to NMN. Na and Nam are also converted to nicotinuric acid and N-methylnicotinamide elimination products.

Interactions (the order is not curated; it follows the arrows of the diagram):
1. Tryptophan (Trp) is converted to Indoxyl acetic acid (IAA) (dashed line; PMID 21189261)
2. Tryptophan (Trp) leads to [protein synthesis] (PMID 21189261)
3. Tryptophan (Trp) leads to 5-HT (PMID 21189261)
4. Tryptophan (Trp) is converted to N-formyl kynurenine (catalysed by Ido1, Tdo2; PMID 21189261)
5. 5-HT leads to [Serotonin/melatonin production] (PMID 21189261)
6. N-formyl kynurenine is converted to L-kynurenine (catalysed by Afmid; PMID 21189261)
7. L-kynurenine is converted to Kynurenic acid (KA) (catalysed by Aadat; aminotransferase in mitochondrial inner membrane [PMID: 4400078]; PMID 21189261, 4400078)
8. L-kynurenine is converted to 3-OH kynurenine (HK) (catalysed by Kmo; 3-hydroxylase in mitochondrial outer membrane [PMID: 4400078]; PMID 21189261, 4400078)
9. L-kynurenine is converted to Anthranilic acid (AA) + L-alanine (catalysed by Kynu; hydrolase in cytosol [PMID: 4400078]; PMID 21189261, 4400078)
10. 3-OH kynurenine (HK) is converted to Xanthurenic acid (XA) (catalysed by Aadat; PMID 21189261)
11. 3-OH kynurenine (HK) is converted to 3-OH anthranilic acid (HAA) (catalysed by Kynu; PMID 21189261)
12. 3-OH anthranilic acid (HAA) is converted to 2-Amino-3-carboxymuconate semialdehyde (catalysed by Haao; PMID 17161604)
13. 3-OH anthranilic acid (HAA) is converted to Quinolinic acid (QA) (catalysed by Haao; PMID 21189261)
14. 2-Amino-3-carboxymuconate semialdehyde is converted to Quinolinic acid (QA) (spontaneous condensation and rearrangement; PMID 17161604)
15. Quinolinic acid (QA) is converted to Nicotinic acid (NA) (catalysed by Qprt; PMID 21189261)
16. Quinolinic acid (QA) is converted to Nicotinic acid mononucleotide (catalysed by Qprt; PMID 17161604)
17. Nicotinic acid (NA) is converted to Nicotinic acid mononucleotide (catalysed by Naprt; PMID 17161604)
18. Nicotinic acid (NA) is converted to Nicotinuric acid (PMID 17161604)
19. Nicotinic acid (NA) is converted to Nicotinamide (PMID 21189261)
20. Nicotinic acid mononucleotide is converted to Nicotinic acid adenine dinucleotide (NaAD+) (catalysed by (Nmnat1, Nmnat2, Nmnat3); adenylylated; PMID 17161604)
21. Nicotinic acid adenine dinucleotide (NaAD+) is converted to NAD+ (catalysed by Nadsyn1; PMID 17161604)
22. NAD+ is converted to Nam + ADP-ribosyl (catalysed by NAD+-consuming enzymes; PMID 17161604)
23. Nam is converted to NMN (catalysed by Nampt; PMID 17161604)
24. Nam is converted to N-methylnicotinamide (PMID 17161604)
25. NMN is converted to NAD+ (catalysed by (Nmnat1, Nmnat2, Nmnat3); adenylylated; PMID 17161604)
26. Anthranilic acid (AA) is converted to 3-OH anthranilic acid (HAA) (PMID 21189261)
27. NR is converted to NMN (catalysed by (Nmrk1, Nmrk2); PMID 17161604)

Genes and proteins (16): Haao, Nmrk1, Ido1, Naprt, Nampt, Nmnat1, Nadsyn1, Tdo2, Afmid, Aadat, Kmo, Kynu, Qprt, Nmnat2, Nmnat3, Nmrk2

Metabolites: Nicotinic acid mononucleotide (CHEBI:37008), NMN (Wikidata Q27094156), NAD+ (Wikidata Q28775), Nicotinic acid adenine dinucleotide (NaAD+) (Wikidata Q905651), Nicotinuric acid (Wikidata Q27107528), 5-HT (Wikidata Q167934), N-methylnicotinamide (Wikidata Q27088080), Tryptophan (Trp) (Wikidata Q181003), L-alanine (Wikidata Q218642), 2-Amino-3-carboxymuconate semialdehyde (PubChem-compound 5280673), ADP-ribosyl (Wikidata Q27074316), NR (Wikidata Q3334152), N-formyl kynurenine (Wikidata Q27104120), L-kynurenine (Wikidata Q415768), 3-OH kynurenine (HK) (Wikidata Q2815992), 3-OH anthranilic acid (HAA) (Wikidata Q2823213), Quinolinic acid (QA) (Wikidata Q411945), Nicotinic acid (NA) (Wikidata Q11324215), Nicotinamide (Wikidata Q192423), Kynurenic acid (KA) (Wikidata Q642217), Xanthurenic acid (XA) (Wikidata Q5961262), Anthranilic acid (AA) (Wikidata Q385140), Indoxyl acetic acid (IAA) (Wikidata Q411208), Nam (Wikidata Q192423)

Linked pathways: protein synthesis; Serotonin/melatonin production
Notes on components:
- Nmrk1: nicotinamide riboside kinases
- NMN: Nicotinamide Mononucleotide
- Nicotinic acid adenine dinucleotide (NaAD+): Assuming that NAADP+ is referred to (since the phosphate group is needed for stabilisation).
- 5-HT: pre-cursor for serotonin/melatonin
- Ido1: in most cell types
- Naprt: Na phosphoribosyltransferase
- Haao: 3-hydroxyamino oxidase ( 3HAO )
- Nampt: Nam phosphoribosyltransferase
- ADP-ribosyl: aka ADP ribose
- NR: N-ribosylnicotinamide = NR
- NR: occurs extracellularly in blood and milk and can be provided in the diet
- Nadsyn1: aka glutamine-dependent NAD+ synthetase
- L-kynurenine: most abundant kynurenines found in caput epididymal tissue
- Nicotinic acid (NA): Provided by diet and, potentially, by bacterial degradative pathways in vertebrates
- Kynurenic acid (KA): most abundant kynurenines found in caput epididymal tissue
- Tdo2: in liver cells
- Afmid: formaminase (arylformamidase; AFMID )
- Aadat: kynurenine aminotransferase ( KAT ; also known as AADAT)
- Kmo: kynurenine 3-hydroxylase ( K3H ; also known as KMO)
- Qprt: phosphoribosyltransferase
- Indoxyl acetic acid (IAA): indol derivative
- Nmrk2: nicotinamide riboside kinases
References:
- Belenky P et al. (2007) NAD+ metabolism in health and disease. Trends Biochem Sci. PMID 17161604
- Okamoto H et al. (1971) Kynurenine metabolism in hyperthyroidism. A biochemical basis for the low NAD(P) level in hyperthyroid rat liver. J Biol Chem. PMID 4400078
- Jrad-Lamine A et al. (2011) Deficient tryptophan catabolism along the kynurenine pathway reveals that the epididymis is in a unique tolerogenic state. J Biol Chem. PMID 21189261